Organism: Lishizhenia tianjinensis. Proteins placed by automatic annotation (unreviewed entries).

Sub-pathway: chorismate from D-erythrose 4-phosphate and phosphoenolpyruvate
Step 3 of 7: 3-dehydroquinate dehydratase (EC 4.2.1.10). Genes: aroQ (SAMN05216474_2053, A0A1I7AG19)
  3-dehydroquinate = 3-dehydroshikimate + H2O [RHEA:21096]
Step 5 of 7: shikimate kinase (EC 2.7.1.71). Genes: aroK (SAMN05216474_0973, A0A1I6YKP5)
  shikimate + ATP = 3-phosphoshikimate + ADP + H(+) [RHEA:13121]
Step 6 of 7: 3-phosphoshikimate 1-carboxyvinyltransferase (EC 2.5.1.19). Genes: SAMN05216474_1813 (A0A1I7A1K2)
  3-phosphoshikimate + phosphoenolpyruvate = 5-O-(1-carboxyvinyl)-3-phosphoshikimate + phosphate [RHEA:21256]
Step 7 of 7: chorismate synthase (EC 4.2.3.5). Genes: aroC (SAMN05216474_1228, A0A1I6YWM1)
  5-O-(1-carboxyvinyl)-3-phosphoshikimate = chorismate + phosphate [RHEA:21020]

Pathway: chorismate biosynthesis (metabolic intermediate biosynthesis) in Lishizhenia tianjinensis.
